Organism: Zosterops borbonicus. Proteins placed by automatic annotation (unreviewed entries).

Member: phosphatidate phosphatase (EC 3.1.3.4); diacylglycerol diphosphate phosphatase (EC 3.6.1.75). Genes: HGM15179_004614 (A0A8K1GS73)
  a 1,2-diacyl-sn-glycero-3-phosphate + H2O = a 1,2-diacyl-sn-glycerol + phosphate [RHEA:27429]
  a 1,2-diacyl-sn-glycerol 3-diphosphate + H2O = a 1,2-diacyl-sn-glycero-3-phosphate + phosphate + H(+) [RHEA:27449]
  1-(9Z-octadecenoyl)-sn-glycero-3-phosphate + H2O = 1-(9Z-octadecenoyl)-sn-glycerol + phosphate [RHEA:39835]
  1,2-dioctanoyl-sn-glycero-3-phosphate + H2O = 1,2-dioctanoyl-sn-glycerol + phosphate [RHEA:42860]
  1,2-dioctanoyl-sn-glycero-3-diphosphate + H2O = 1,2-dioctanoyl-sn-glycero-3-phosphate + phosphate + H(+) [RHEA:42856]
Member: phosphatidate phosphatase (EC 3.1.3.4); diacylglycerol diphosphate phosphatase (EC 3.6.1.75); 2-lysophosphatidate phosphatase (EC 3.1.3.106). Genes: HGM15179_012817 (A0A8K1G9R0)
  a 1,2-diacyl-sn-glycero-3-phosphate + H2O = a 1,2-diacyl-sn-glycerol + phosphate [RHEA:27429]
  N-(octanoyl)-sphing-4-enine-1-phosphate + H2O = N-octanoylsphing-4-enine + phosphate [RHEA:62040]
  sphing-4-enine 1-phosphate + H2O = sphing-4-enine + phosphate [RHEA:27518]
  a monoacyl-sn-glycero-3-phosphate + H2O = a monoacylglycerol + phosphate [RHEA:46736]
  (9Z)-octadecenoyl-sn-glycero-3-phosphate + H2O = (9Z-octadecenoyl)-glycerol + phosphate [RHEA:50884]
  an N-acylsphing-4-enine 1-phosphate + H2O = an N-acylsphing-4-enine + phosphate [RHEA:33743]
  1,2-dihexadecanoyl-sn-glycero-3-phosphate + H2O = 1,2-dihexadecanoyl-sn-glycerol + phosphate [RHEA:43236]
  1,2-di-(9Z-octadecenoyl)-sn-glycero-3-phosphate + H2O = 1,2-di-(9Z-octadecenoyl)-sn-glycerol + phosphate [RHEA:43244]
  N-(9Z-octadecenoyl)-ethanolamine phosphate + H2O = N-(9Z-octadecenoyl) ethanolamine + phosphate [RHEA:62160]
  a 1,2-diacyl-sn-glycerol 3-diphosphate + H2O = a 1,2-diacyl-sn-glycero-3-phosphate + phosphate + H(+) [RHEA:27449]
  1-(9Z-octadecenoyl)-sn-glycero-3-phosphate + H2O = 1-(9Z-octadecenoyl)-sn-glycerol + phosphate [RHEA:39835]
  1-hexadecanoyl-2-(9Z-octadecenoyl)-sn-glycero-3-phosphate + H2O = 1-hexadecanoyl-2-(9Z-octadecenoyl)-sn-glycerol + phosphate [RHEA:41255]
  a 1-acyl-sn-glycero-3-phosphate + H2O = a 1-acyl-sn-glycerol + phosphate [RHEA:33155]
Other members. Genes: HGM15179_016248 (A0A8K1G320), HGM15179_001475 (A0A8K1GUJ5), HGM15179_001166 (A0A8K1LTK7)

Pathway: phospholipid metabolism (lipid metabolism) in Zosterops borbonicus.
